One subsystem of AGORA2 Bacteroides nordii ERR2221135, a genome-scale metabolic model of Bacteroides nordii ERR2221135, version 2.01: 125 reactions and 23 genes.

1. 1-tetradecanoyl-sn-glycerol 3-phosphate O-acyltransferase (n-C12:0), EC 2.3.1.51
   1-acyl-sn-glycerol 3-phosphate(2-) + Dodecanoyl-ACP (n-C12:0ACP) → acyl carrier protein + 1,2-didodecanoyl-sn-glycerol 3-phosphate  (cytosol)
   Genes: ERR2221135.contigs.RAST.CDS.310

2. 2-methylbutanoyl-CoA[acyl-carrier-protein] transferase, EC 2.3.1.180
   2-methylbutanoyl-CoA(4-) + acyl carrier protein ⇌ 2-methylbutanoyl-ACP,2-methylbutyryl-ACP + Coenzyme A  (cytosol)
   Genes: ERR2221135.contigs.RAST.CDS.4283

3. 14-methyl-hexa-decanoyl-ACP[acyl-carrier-protein] transferase, EC 2.3.1.180
   14-methyl-hexa-decanoyl-ACP + Coenzyme A ⇌ acyl carrier protein + fa12coa,Anteiso-C17:0 CoA Anteisoheptadecanoyl-CoA  (cytosol)
   Genes: ERR2221135.contigs.RAST.CDS.4283

4. 12-methyl-tetra-decanoyl-ACP[acyl-carrier-protein] transferase, EC 2.3.1.180
   12-methyl-tetra-decanoyl-ACP + Coenzyme A ⇌ acyl carrier protein + fa4coa,Anteiso-C15:0 CoA Anteisopentadecanoyl-CoA  (cytosol)
   Genes: ERR2221135.contigs.RAST.CDS.4283

5. 2-methylpropionyl-CoA[acyl-carrier-protein] transferase, EC 2.3.1.180
   acyl carrier protein + isobutyryl-CoA(4-) ⇌ 2-methylpropionyl-ACP,isobutyryl-ACP + Coenzyme A  (cytosol)
   Genes: ERR2221135.contigs.RAST.CDS.4283

6. 14-methyl-pentadecanoyl-ACP[acyl-carrier-protein] transferase, EC 2.3.1.180
   14-methyl-pentadecanoyl-ACP + Coenzyme A ⇌ acyl carrier protein + fa6coa,Iso-C16:0 CoA Isohexadecanoyl-CoA  (cytosol)
   Genes: ERR2221135.contigs.RAST.CDS.4283

7. 15-methyl-hexa-decanoyl-ACP[acyl-carrier-protein] transferase, EC 2.3.1.180
   15-methyl-hexa-decanoyl-ACP + Coenzyme A ⇌ acyl carrier protein + fa11coa, Iso-C17:0 CoA Isoheptadecanoyl-CoA  (cytosol)
   Genes: ERR2221135.contigs.RAST.CDS.4283

8. 13-methyl-tetra-decanoyl-ACP[acyl-carrier-protein] transferase, EC 2.3.1.180
   13-methyl-tetra-decanoyl-ACP + Coenzyme A ⇌ acyl carrier protein + fa3coa,Iso-C15:0 CoA Isopentadecanoyl-CoA  (cytosol)
   Genes: ERR2221135.contigs.RAST.CDS.4283

9. 12-methyl-tridecanoyl-ACP[acyl-carrier-protein] transferase, EC 2.3.1.180
   12-methyl-tridecanoyl-ACP + Coenzyme A ⇌ acyl carrier protein + fa1coa,Iso-C14:0 CoA Isotetradecanoyl-CoA  (cytosol)
   Genes: ERR2221135.contigs.RAST.CDS.4283

10. 3-methylbutanoyl-CoA[acyl-carrier-protein] transferase, EC 2.3.1.180
   acyl carrier protein + Isovaleryl-CoA ⇌ 3-methylbutanoyl-ACP,isovaleryl-ACP + Coenzyme A  (cytosol)
   Genes: ERR2221135.contigs.RAST.CDS.4283

11. hexadecanoyl-ACP[acyl-carrier-protein] transferase, EC 2.3.1.180
   Coenzyme A + Palmitoyl-ACP (n-C16:0ACP) ⇌ acyl carrier protein + Palmitoyl-CoA (n-C16:0CoA)  (cytosol)
   Genes: ERR2221135.contigs.RAST.CDS.4283

12. stearyl-ACP[acyl-carrier-protein] transferase, EC 2.3.1.180
   Coenzyme A + Octadecanoyl-ACP (n-C18:0ACP) ⇌ acyl carrier protein + Stearoyl-CoA (n-C18:0CoA)  (cytosol)
   Genes: ERR2221135.contigs.RAST.CDS.4283

13. tetradecanoyl-ACP[acyl-carrier-protein] transferase, EC 2.3.1.180
   Coenzyme A + Myristoyl-ACP (n-C14:0ACP) ⇌ acyl carrier protein + Tetradecanoyl-CoA (n-C14:0CoA)  (cytosol)
   Genes: ERR2221135.contigs.RAST.CDS.4283

14. myristoyl-1-acylglycerol-3-phosphate O-acyltransferase, EC 2.3.1.51
   1-tetradecanoyl-sn-glycerol 3-phosphate + Tetradecanoyl-CoA (n-C14:0CoA) → Coenzyme A + 1,2-ditetradecanoyl-sn-glycerol 3-phosphate  (cytosol)
   Genes: ERR2221135.contigs.RAST.CDS.310

15. CDP-diacylglycerol synthetase (n-C14:0), EC 2.7.7.41
   CTP + proton + 1,2-ditetradecanoyl-sn-glycerol 3-phosphate → CDP-1,2-ditetradecanoylglycerol + Diphosphate  (cytosol)
   Genes: ERR2221135.contigs.RAST.CDS.2539

16. Phosphatidylglycerol synthase (n-C14:0), EC 2.7.8.5
   CDP-1,2-ditetradecanoylglycerol + Glycerol 3-phosphate → CMP + proton + Phosphatidylglycerophosphate (ditetradecanoyl, n-C14:0)  (cytosol)
   Genes: ERR2221135.contigs.RAST.CDS.3939

17. phosphatidylglycerol phosphate phosphatase (n-C14:0), EC 3.1.3.27
   Water + Phosphatidylglycerophosphate (ditetradecanoyl, n-C14:0) → Phosphatidylglycerol (ditetradecanoyl, n-C14:0) + hydrogenphosphate  (cytosol)
   Genes: ERR2221135.contigs.RAST.CDS.3937

18. myristoyl-cardiolipin synthase, EC 2.7.8.-
   2 Phosphatidylglycerol (ditetradecanoyl, n-C14:0) ⇌ cardiolipin (tetratetradecanoyl, n-C14:0) + Glycerol  (cytosol)
   Genes: ERR2221135.contigs.RAST.CDS.2568 or ERR2221135.contigs.RAST.CDS.3178

19. palmitoyl-cardiolipin synthase, EC 2.7.8.-
   2 Phosphatidylglycerol (dihexadecanoyl, n-C16:0) ⇌ cardiolipin (tetrahexadecanoyl, n-C16:0) + Glycerol  (cytosol)
   Genes: ERR2221135.contigs.RAST.CDS.2568 or ERR2221135.contigs.RAST.CDS.3178

20. stearoyl-cardiolipin synthase, EC 2.7.8.-
   2 Phosphatidylglycerol (dioctadecanoyl, n-C18:0) ⇌ cardiolipin (tetraoctadecanoyl, n-C18:0) + Glycerol  (cytosol)
   Genes: ERR2221135.contigs.RAST.CDS.2568 or ERR2221135.contigs.RAST.CDS.3178

21. anteisopentadecanoyl-cardiolipin synthase, EC 2.7.8.-
   2 Phosphatidylglycerol (12-methyl-tetradecanoyl, anteiso-C15) ⇌ cardiolipin (12-methyl-tetradecanoyl, anteiso-C15) + Glycerol  (cytosol)
   Genes: ERR2221135.contigs.RAST.CDS.2568 or ERR2221135.contigs.RAST.CDS.3178

22. anteisoheptadecanoyl-cardiolipin synthase, EC 2.7.8.-
   2 Phosphatidylglycerol (14-methyl-hexadecanoyl, anteiso-C17) ⇌ cardiolipin (14-methyl-hexadecanoyl, anteiso-C17) + Glycerol  (cytosol)
   Genes: ERR2221135.contigs.RAST.CDS.2568 or ERR2221135.contigs.RAST.CDS.3178

23. isotetradecanoyl-cardiolipin synthase, EC 2.7.8.-
   2 Phosphatidylglycerol (12-methyltridecanoyl, iso-C14) ⇌ cardiolipin (12-methyl-tridecanoyl, iso-C14) + Glycerol  (cytosol)
   Genes: ERR2221135.contigs.RAST.CDS.2568 or ERR2221135.contigs.RAST.CDS.3178

24. isopentadecanoyl-cardiolipin synthase, EC 2.7.8.-
   2 Phosphatidylglycerol (13-methyltetradecanoyl, iso-C15) ⇌ cardiolipin (13-methyl-tetradecanoyl, iso-C15) + Glycerol  (cytosol)
   Genes: ERR2221135.contigs.RAST.CDS.3178 or ERR2221135.contigs.RAST.CDS.2568

25. isohexadecanoyl-cardiolipin synthase, EC 2.7.8.-
   2 Phosphatidylglycerol (14-methylpentadecanoyl, iso-C16) ⇌ cardiolipin (14-methyl-pentadecanoyl, iso-C16) + Glycerol  (cytosol)
   Genes: ERR2221135.contigs.RAST.CDS.3178 or ERR2221135.contigs.RAST.CDS.2568

26. isoheptadecanoyl-cardiolipin synthase, EC 2.7.8.-
   2 Phosphatidylglycerol (15-methyl-hexadecanoyl, iso-C17) ⇌ cardiolipin (15-methyl-hexadecanoyl, iso-C17) + Glycerol  (cytosol)
   Genes: ERR2221135.contigs.RAST.CDS.3178 or ERR2221135.contigs.RAST.CDS.2568

27. Glycerol Kinase, EC 2.7.1.30
   ATP + Glycerol → ADP + Glycerol 3-phosphate + proton  (cytosol)

28. anteisoheptadecanoyl-glycerol-3-phosphate O-acyltransferase, EC 2.3.1.15
   fa12coa,Anteiso-C17:0 CoA Anteisoheptadecanoyl-CoA + Glycerol 3-phosphate → 1-anteisoheptadecanoyl-sn-glycerol 3-phosphate (14-methyl-hexadecanoyl, anteiso-C17) + Coenzyme A  (cytosol)

29. anteisoheptadecanoyl-1-acylglycerol-3-phosphate O-acyltransferase, EC 2.3.1.51
   1-anteisoheptadecanoyl-sn-glycerol 3-phosphate (14-methyl-hexadecanoyl, anteiso-C17) + fa12coa,Anteiso-C17:0 CoA Anteisoheptadecanoyl-CoA → Coenzyme A + 1,2-dianteisoheptadecanoyl-sn-glycerol 3-phosphate (14-methyl-hexadecanoyl, anteiso-C17)  (cytosol)
   Genes: ERR2221135.contigs.RAST.CDS.310

30. anteisoheptadecanoyl-phosphatidate cytidylyltransferase, EC 2.7.7.41
   CTP + proton + 1,2-dianteisoheptadecanoyl-sn-glycerol 3-phosphate (14-methyl-hexadecanoyl, anteiso-C17) → CDP-1,2-dianteisoheptadecanoylglycerol (14-methyl-hexadecanoyl, anteiso-C17) + Diphosphate  (cytosol)
   Genes: ERR2221135.contigs.RAST.CDS.2539

31. anteisoheptadecanoyl-CDPdiacylglycerolsn-glycerol-3-phosphate 3-phosphatidyltransferase, EC 2.7.8.5
   CDP-1,2-dianteisoheptadecanoylglycerol (14-methyl-hexadecanoyl, anteiso-C17) + Glycerol 3-phosphate → CMP + proton + Phosphatidylglycerophosphate (14-methyl-hexadecanoyl, anteiso-C17)  (cytosol)
   Genes: ERR2221135.contigs.RAST.CDS.3939

32. anteisoheptadecanoyl-Phosphatidylglycerophosphate phosphohydrolase, EC 3.1.3.27
   Water + Phosphatidylglycerophosphate (14-methyl-hexadecanoyl, anteiso-C17) → Phosphatidylglycerol (14-methyl-hexadecanoyl, anteiso-C17) + hydrogenphosphate  (cytosol)
   Genes: ERR2221135.contigs.RAST.CDS.3937

33. anteisoheptadecanoyl-CDPdiacylglycerol-serine O-phosphatidyltransferase, EC 2.7.8.8
   CDP-1,2-dianteisoheptadecanoylglycerol (14-methyl-hexadecanoyl, anteiso-C17) + L-serine → CMP + proton + Phosphatidylserine (14-methyl-hexadecanoyl, anteiso-C17)  (cytosol)
   Genes: ERR2221135.contigs.RAST.CDS.2597

34. anteisoheptadecanoyl-phosphatidylserine decarboxylase, EC 4.1.1.65
   proton + Phosphatidylserine (14-methyl-hexadecanoyl, anteiso-C17) → Carbon dioxide + Phosphatidylethanolamine (14-methyl-hexadecanoyl, anteiso-C17)  (cytosol)
   Genes: ERR2221135.contigs.RAST.CDS.2596

35. isoheptadecanoyl-glycerol-3-phosphate O-acyltransferase, EC 2.3.1.15
   Glycerol 3-phosphate + fa11coa, Iso-C17:0 CoA Isoheptadecanoyl-CoA → 1-isoheptadecanoyl-sn-glycerol 3-phosphate (15-methyl-hexadecanoyl, iso-C17) + Coenzyme A  (cytosol)

36. isoheptadecanoyl-1-acylglycerol-3-phosphate O-acyltransferase, EC 2.3.1.51
   1-isoheptadecanoyl-sn-glycerol 3-phosphate (15-methyl-hexadecanoyl, iso-C17) + fa11coa, Iso-C17:0 CoA Isoheptadecanoyl-CoA → Coenzyme A + 1,2-diisoheptadecanoyl-sn-glycerol 3-phosphate (15-methyl-hexadecanoyl, iso-C17)  (cytosol)
   Genes: ERR2221135.contigs.RAST.CDS.310

37. isoheptadecanoyl-phosphatidate cytidylyltransferase, EC 2.7.7.41
   CTP + proton + 1,2-diisoheptadecanoyl-sn-glycerol 3-phosphate (15-methyl-hexadecanoyl, iso-C17) → CDP-1,2-diisoheptadecanoylglycerol (15-methyl-hexadecanoyl, iso-C17) + Diphosphate  (cytosol)
   Genes: ERR2221135.contigs.RAST.CDS.2539

38. isoheptadecanoyl-CDPdiacylglycerolsn-glycerol-3-phosphate 3-phosphatidyltransferase, EC 2.7.8.5
   CDP-1,2-diisoheptadecanoylglycerol (15-methyl-hexadecanoyl, iso-C17) + Glycerol 3-phosphate → CMP + proton + Phosphatidylglycerophosphate (15-methyl-hexadecanoyl, iso-C17)  (cytosol)
   Genes: ERR2221135.contigs.RAST.CDS.3939

39. isoheptadecanoyl-Phosphatidylglycerophosphate phosphohydrolase, EC 3.1.3.27
   Water + Phosphatidylglycerophosphate (15-methyl-hexadecanoyl, iso-C17) → Phosphatidylglycerol (15-methyl-hexadecanoyl, iso-C17) + hydrogenphosphate  (cytosol)
   Genes: ERR2221135.contigs.RAST.CDS.3937

40. isoheptadecanoyl-CDPdiacylglycerol-serine O-phosphatidyltransferase, EC 2.7.8.8
   CDP-1,2-diisoheptadecanoylglycerol (15-methyl-hexadecanoyl, iso-C17) + L-serine → CMP + proton + Phosphatidylserine (15-methyl-hexadecanoyl, iso-C17)  (cytosol)
   Genes: ERR2221135.contigs.RAST.CDS.2597

41. isoheptadecanoyl-phosphatidylserine decarboxylase, EC 4.1.1.65
   proton + Phosphatidylserine (15-methyl-hexadecanoyl, iso-C17) → Carbon dioxide + Phosphatidylethanolamine (15-methyl-hexadecanoyl, iso-C17)  (cytosol)
   Genes: ERR2221135.contigs.RAST.CDS.2596

42. Glycerol-3-Phosphate Dehydrogenase (NAD), EC 1.1.1.94
   Glycerol 3-phosphate + Nicotinamide adenine dinucleotide ⇌ Dihydroxyacetone phosphate + proton + Nicotinamide adenine dinucleotide - reduced  (cytosol)
   Genes: ERR2221135.contigs.RAST.CDS.1476

43. Alkaline Phosphatase, EC 3.1.3.1
   Dihydroxyacetone phosphate + Water → glycerone + hydrogenphosphate  (cytosol)
   Genes: ERR2221135.contigs.RAST.CDS.3292 or ERR2221135.contigs.RAST.CDS.3387 or ERR2221135.contigs.RAST.CDS.3353 or ERR2221135.contigs.RAST.CDS.954 or ERR2221135.contigs.RAST.CDS.2869

44. dihydroxyacetone kinase, EC 2.7.1.29
   ATP + glycerone → ADP + Dihydroxyacetone phosphate + proton  (cytosol)
   Genes: (ERR2221135.contigs.RAST.CDS.1722 or ERR2221135.contigs.RAST.CDS.4205) or (ERR2221135.contigs.RAST.CDS.4204 or ERR2221135.contigs.RAST.CDS.1723)

45. glycerol-3-phosphate dehydrogenase (NADP), EC 1.1.1.94
   Glycerol 3-phosphate + Nicotinamide adenine dinucleotide phosphate → Dihydroxyacetone phosphate + proton + Nicotinamide adenine dinucleotide phosphate - reduced  (cytosol)
   Genes: ERR2221135.contigs.RAST.CDS.1476

46. Phosphatidylglycerol synthase (n-C12:0), EC 2.7.8.5
   CDP-1,2-didodecanoylglycerol + Glycerol 3-phosphate → CMP + proton + Phosphatidylglycerophosphate (didodecanoyl, n-C12:0)  (cytosol)
   Genes: ERR2221135.contigs.RAST.CDS.3939

47. phosphatidylglycerol phosphate phosphatase (n-C14:0), EC 3.1.3.27
   Water + Phosphatidylglycerophosphate (didodecanoyl, n-C12:0) → Phosphatidylglycerol (didodecanoyl, n-C12:0) + hydrogenphosphate  (cytosol)
   Genes: ERR2221135.contigs.RAST.CDS.3937

48. Phosphatidylglycerol synthase (n-C14:1), EC 2.7.8.5
   CDP-1,2-ditetradec-7-enoylglycerol + Glycerol 3-phosphate → CMP + proton + Phosphatidylglycerophosphate (ditetradec-7-enoyl, n-C14:1)  (cytosol)
   Genes: ERR2221135.contigs.RAST.CDS.3939

49. phosphatidylglycerol phosphate phosphatase (n-C14:1), EC 3.1.3.27
   Water + Phosphatidylglycerophosphate (ditetradec-7-enoyl, n-C14:1) → Phosphatidylglycerol (ditetradec-7-enoyl, n-C14:1) + hydrogenphosphate  (cytosol)
   Genes: ERR2221135.contigs.RAST.CDS.3937

50. Phosphatidylglycerol synthase (n-C16:0), EC 2.7.8.5
   CDP-1,2-dihexadecanoylglycerol + Glycerol 3-phosphate → CMP + proton + Phosphatidylglycerophosphate (dihexadecanoyl, n-C16:0)  (cytosol)
   Genes: ERR2221135.contigs.RAST.CDS.3939

51. phosphatidylglycerol phosphate phosphatase (n-C16:0), EC 3.1.3.27
   Water + Phosphatidylglycerophosphate (dihexadecanoyl, n-C16:0) → Phosphatidylglycerol (dihexadecanoyl, n-C16:0) + hydrogenphosphate  (cytosol)
   Genes: ERR2221135.contigs.RAST.CDS.3937

52. Phosphatidylglycerol synthase (n-C16:1), EC 2.7.8.5
   CDP-1,2-dihexadec-9-enoylglycerol + Glycerol 3-phosphate → CMP + proton + Phosphatidylglycerophosphate (dihexadec-9-enoyl, n-C16:1)  (cytosol)
   Genes: ERR2221135.contigs.RAST.CDS.3939

53. phosphatidylglycerol phosphate phosphatase (n-C16:1), EC 3.1.3.27
   Water + Phosphatidylglycerophosphate (dihexadec-9-enoyl, n-C16:1) → Phosphatidylglycerol (dihexadec-9-enoyl, n-C16:1) + hydrogenphosphate  (cytosol)
   Genes: ERR2221135.contigs.RAST.CDS.3937

54. Phosphatidylglycerol synthase (n-C18:0), EC 2.7.8.5
   CDP-1,2-dioctadecanoylglycerol + Glycerol 3-phosphate → CMP + proton + Phosphatidylglycerophosphate (dioctadecanoyl, n-C18:0)  (cytosol)
   Genes: ERR2221135.contigs.RAST.CDS.3939

55. phosphatidylglycerol phosphate phosphatase (n-C18:0), EC 3.1.3.27
   Water + Phosphatidylglycerophosphate (dioctadecanoyl, n-C18:0) → Phosphatidylglycerol (dioctadecanoyl, n-C18:0) + hydrogenphosphate  (cytosol)
   Genes: ERR2221135.contigs.RAST.CDS.3937

56. Phosphatidylglycerol synthase (n-C18:1), EC 2.7.8.5
   CDP-1,2-dioctadec-11-enoylglycerol + Glycerol 3-phosphate → CMP + proton + Phosphatidylglycerophosphate (dioctadec-11-enoyl, n-C18:1)  (cytosol)
   Genes: ERR2221135.contigs.RAST.CDS.3939

57. phosphatidylglycerol phosphate phosphatase (n-C18:1), EC 3.1.3.27
   Water + Phosphatidylglycerophosphate (dioctadec-11-enoyl, n-C18:1) → Phosphatidylglycerol (dioctadec-11-enoyl, n-C18:1) + hydrogenphosphate  (cytosol)
   Genes: ERR2221135.contigs.RAST.CDS.3937

58. anteisopentadecanoyl-CDPdiacylglycerolsn-glycerol-3-phosphate 3-phosphatidyltransferase, EC 2.7.8.5
   CDP-1,2-dianteisopentadecanoylglycerol (12-methyl-tetradecanoyl, anteiso-C15) + Glycerol 3-phosphate → CMP + proton + Phosphatidylglycerophosphate (12-methyl-tetradecanoyl, anteiso-C15)  (cytosol)
   Genes: ERR2221135.contigs.RAST.CDS.3939

59. anteisopentadecanoyl-Phosphatidylglycerophosphate phosphohydrolase, EC 3.1.3.27
   Water + Phosphatidylglycerophosphate (12-methyl-tetradecanoyl, anteiso-C15) → Phosphatidylglycerol (12-methyl-tetradecanoyl, anteiso-C15) + hydrogenphosphate  (cytosol)
   Genes: ERR2221135.contigs.RAST.CDS.3937

60. isotetradecanoyl-CDPdiacylglycerolsn-glycerol-3-phosphate 3-phosphatidyltransferase, EC 2.7.8.5
   CDP-1,2-diisotetradecanoylglycerol (12-methyl-tridecanoyl, iso-C14) + Glycerol 3-phosphate → CMP + proton + Phosphatidylglycerophosphate (12-methyltridecanoyl, iso-C14)  (cytosol)
   Genes: ERR2221135.contigs.RAST.CDS.3939

61. isotetradecanoyl-Phosphatidylglycerophosphate phosphohydrolase, EC 3.1.3.27
   Water + Phosphatidylglycerophosphate (12-methyltridecanoyl, iso-C14) → Phosphatidylglycerol (12-methyltridecanoyl, iso-C14) + hydrogenphosphate  (cytosol)
   Genes: ERR2221135.contigs.RAST.CDS.3937

62. isopentadecanoyl-CDPdiacylglycerolsn-glycerol-3-phosphate 3-phosphatidyltransferase, EC 2.7.8.5
   CDP-1,2-diisopentadecanoylglycerol (13-methyl-tetradecanoyl, iso-C15) + Glycerol 3-phosphate → CMP + proton + Phosphatidylglycerophosphate (13-methyltetradecanoyl, iso-C15)  (cytosol)
   Genes: ERR2221135.contigs.RAST.CDS.3939

63. isopentadecanoyl-Phosphatidylglycerophosphate phosphohydrolase, EC 3.1.3.27
   Water + Phosphatidylglycerophosphate (13-methyltetradecanoyl, iso-C15) → Phosphatidylglycerol (13-methyltetradecanoyl, iso-C15) + hydrogenphosphate  (cytosol)
   Genes: ERR2221135.contigs.RAST.CDS.3937

64. isohexadecanoyl-CDPdiacylglycerolsn-glycerol-3-phosphate 3-phosphatidyltransferase, EC 2.7.8.5
   CDP-1,2-diisohexadecanoylglycerol (14-methyl-pentadecanoyl, iso-C16) + Glycerol 3-phosphate → CMP + proton + Phosphatidylglycerophosphate (14-methylpentadecanoyl, iso-C16)  (cytosol)
   Genes: ERR2221135.contigs.RAST.CDS.3939

65. isohexadecanoyl-Phosphatidylglycerophosphate phosphohydrolase, EC 3.1.3.27
   Water + Phosphatidylglycerophosphate (14-methylpentadecanoyl, iso-C16) → Phosphatidylglycerol (14-methylpentadecanoyl, iso-C16) + hydrogenphosphate  (cytosol)
   Genes: ERR2221135.contigs.RAST.CDS.3937

66. Phosphatidylserine syntase (n-C14:0), EC 2.7.8.8
   CDP-1,2-ditetradecanoylglycerol + L-serine → CMP + proton + phosphatidylserine (ditetradecanoyl, n-C14:0)  (cytosol)
   Genes: ERR2221135.contigs.RAST.CDS.2597

67. Phosphatidylserine decarboxylase (n-C14:0), EC 4.1.1.65
   proton + phosphatidylserine (ditetradecanoyl, n-C14:0) → Carbon dioxide + phosphatidylethanolamine (ditetradecanoyl, n-C14:0)  (cytosol)
   Genes: ERR2221135.contigs.RAST.CDS.2596

68. stearoyl-1-acylglycerol-3-phosphate O-acyltransferase, EC 2.3.1.51
   1-octadecanoyl-sn-glycerol 3-phosphate + Stearoyl-CoA (n-C18:0CoA) → Coenzyme A + 1,2-dioctadecanoyl-sn-glycerol 3-phosphate  (cytosol)
   Genes: ERR2221135.contigs.RAST.CDS.310

69. CDP-diacylglycerol synthetase (n-C18:0), EC 2.7.7.41
   CTP + proton + 1,2-dioctadecanoyl-sn-glycerol 3-phosphate → CDP-1,2-dioctadecanoylglycerol + Diphosphate  (cytosol)
   Genes: ERR2221135.contigs.RAST.CDS.2539

70. Phosphatidylserine syntase (n-C18:0), EC 2.7.8.8
   CDP-1,2-dioctadecanoylglycerol + L-serine → CMP + proton + phosphatidylserine (dioctadecanoyl, n-C18:0)  (cytosol)
   Genes: ERR2221135.contigs.RAST.CDS.2597

71. Phosphatidylserine decarboxylase (n-C18:0), EC 4.1.1.65
   proton + phosphatidylserine (dioctadecanoyl, n-C18:0) → Carbon dioxide + phosphatidylethanolamine (dioctadecanoyl, n-C18:0)  (cytosol)
   Genes: ERR2221135.contigs.RAST.CDS.2596

72. palmitoyl-1-acylglycerol-3-phosphate O-acyltransferase, EC 2.3.1.51
   1-hexadecanoyl-sn-glycerol 3-phosphate + Palmitoyl-CoA (n-C16:0CoA) → Coenzyme A + 1,2-dihexadecanoyl-sn-glycerol 3-phosphate  (cytosol)
   Genes: ERR2221135.contigs.RAST.CDS.310

73. CDP-diacylglycerol synthetase (n-C16:0), EC 2.7.7.41
   CTP + proton + 1,2-dihexadecanoyl-sn-glycerol 3-phosphate → CDP-1,2-dihexadecanoylglycerol + Diphosphate  (cytosol)
   Genes: ERR2221135.contigs.RAST.CDS.2539

74. Phosphatidylserine syntase (n-C16:0), EC 2.7.8.8
   CDP-1,2-dihexadecanoylglycerol + L-serine → CMP + proton + phosphatidylserine (dihexadecanoyl, n-C16:0)  (cytosol)
   Genes: ERR2221135.contigs.RAST.CDS.2597

75. Phosphatidylserine decarboxylase (n-C16:0), EC 4.1.1.65
   proton + phosphatidylserine (dihexadecanoyl, n-C16:0) → Carbon dioxide + phosphatidylethanolamine (dihexadecanoyl, n-C16:0)  (cytosol)
   Genes: ERR2221135.contigs.RAST.CDS.2596

76. isotetradecanoyl-1-acylglycerol-3-phosphate O-acyltransferase, EC 2.3.1.51
   1-isotetradecanoyl-sn-glycerol 3-phosphate (12-methyl-tridecanoyl, iso-C14) + fa1coa,Iso-C14:0 CoA Isotetradecanoyl-CoA → Coenzyme A + proton + 1,2-diisotetradecanoyl-sn-glycerol 3-phosphate (12-methyl-tridecanoyl, iso-C14)  (cytosol)
   Genes: ERR2221135.contigs.RAST.CDS.310

77. isotetradecanoyl-phosphatidate cytidylyltransferase, EC 2.7.7.41
   CTP + proton + 1,2-diisotetradecanoyl-sn-glycerol 3-phosphate (12-methyl-tridecanoyl, iso-C14) → CDP-1,2-diisotetradecanoylglycerol (12-methyl-tridecanoyl, iso-C14) + Diphosphate  (cytosol)
   Genes: ERR2221135.contigs.RAST.CDS.2539

78. isotetradecanoyl-CDPdiacylglycerol-serine O-phosphatidyltransferase, EC 2.7.8.8
   CDP-1,2-diisotetradecanoylglycerol (12-methyl-tridecanoyl, iso-C14) + L-serine → CMP + proton + Phosphatidylserine (12-methyl-tridecanoyl, iso-C14)  (cytosol)
   Genes: ERR2221135.contigs.RAST.CDS.2597

79. isotetradecanoyl-phosphatidylserine decarboxylase, EC 4.1.1.65
   proton + Phosphatidylserine (12-methyl-tridecanoyl, iso-C14) → Carbon dioxide + Phosphatidylethanolamine (12-methyl-tridecanoyl, iso-C14)  (cytosol)
   Genes: ERR2221135.contigs.RAST.CDS.2596

80. isopentadecanoyl-1-acylglycerol-3-phosphate O-acyltransferase, EC 2.3.1.51
   1-isopentadecanoyl-sn-glycerol 3-phosphate (13-methyl-tetradecanoyl, iso-C15) + fa3coa,Iso-C15:0 CoA Isopentadecanoyl-CoA → Coenzyme A + proton + 1,2-diisopentadecanoyl-sn-glycerol 3-phosphate (13-methyl-tetradecanoyl, iso-C15)  (cytosol)
   Genes: ERR2221135.contigs.RAST.CDS.310

81. isopentadecanoyl-phosphatidate cytidylyltransferase, EC 2.7.7.41
   CTP + proton + 1,2-diisopentadecanoyl-sn-glycerol 3-phosphate (13-methyl-tetradecanoyl, iso-C15) → CDP-1,2-diisopentadecanoylglycerol (13-methyl-tetradecanoyl, iso-C15) + Diphosphate  (cytosol)
   Genes: ERR2221135.contigs.RAST.CDS.2539

82. isopentadecanoyl-CDPdiacylglycerol-serine O-phosphatidyltransferase, EC 2.7.8.8
   CDP-1,2-diisopentadecanoylglycerol (13-methyl-tetradecanoyl, iso-C15) + L-serine → CMP + proton + Phosphatidylserine (13-methyl-tetradecanoyl, iso-C15)  (cytosol)
   Genes: ERR2221135.contigs.RAST.CDS.2597

83. isopentadecanoyl-phosphatidylserine decarboxylase, EC 4.1.1.65
   proton + Phosphatidylserine (13-methyl-tetradecanoyl, iso-C15) → Carbon dioxide + Phosphatidylethanolamine (13-methyl-tetradecanoyl, iso-C15)  (cytosol)
   Genes: ERR2221135.contigs.RAST.CDS.2596

84. isohexadecanoyl-1-acylglycerol-3-phosphate O-acyltransferase, EC 2.3.1.51
   1-isohexadecanoyl-sn-glycerol 3-phosphate (14-methyl-pentadecanoyl, iso-C16) + fa6coa,Iso-C16:0 CoA Isohexadecanoyl-CoA → Coenzyme A + proton + 1,2-diisohexadecanoyl-sn-glycerol 3-phosphate (14-methyl-pentadecanoyl, iso-C16)  (cytosol)
   Genes: ERR2221135.contigs.RAST.CDS.310

85. isohexadecanoyl-phosphatidate cytidylyltransferase, EC 2.7.7.41
   CTP + proton + 1,2-diisohexadecanoyl-sn-glycerol 3-phosphate (14-methyl-pentadecanoyl, iso-C16) → CDP-1,2-diisohexadecanoylglycerol (14-methyl-pentadecanoyl, iso-C16) + Diphosphate  (cytosol)
   Genes: ERR2221135.contigs.RAST.CDS.2539

86. isohexadecanoyl-CDPdiacylglycerol-serine O-phosphatidyltransferase, EC 2.7.8.8
   CDP-1,2-diisohexadecanoylglycerol (14-methyl-pentadecanoyl, iso-C16) + L-serine → CMP + proton + Phosphatidylserine (14-methyl-pentadecanoyl, iso-C16)  (cytosol)
   Genes: ERR2221135.contigs.RAST.CDS.2597

87. isohexadecanoyl-phosphatidylserine decarboxylase, EC 4.1.1.65
   proton + Phosphatidylserine (14-methyl-pentadecanoyl, iso-C16) → Carbon dioxide + Phosphatidylethanolamine (14-methyl-pentadecanoyl, iso-C16)  (cytosol)
   Genes: ERR2221135.contigs.RAST.CDS.2596

88. anteisopentadecanoyl-1-acylglycerol-3-phosphate O-acyltransferase, EC 2.3.1.51
   1-anteisopentadecanoyl-sn-glycerol 3-phosphate (12-methyl-tetradecanoyl, anteiso-C15) + fa4coa,Anteiso-C15:0 CoA Anteisopentadecanoyl-CoA → Coenzyme A + proton + 1,2-dianteisopentadecanoyl-sn-glycerol 3-phosphate (12-methyl-tetradecanoyl, anteiso-C15)  (cytosol)
   Genes: ERR2221135.contigs.RAST.CDS.310

89. anteisopentadecanoyl-phosphatidate cytidylyltransferase, EC 2.7.7.41
   CTP + proton + 1,2-dianteisopentadecanoyl-sn-glycerol 3-phosphate (12-methyl-tetradecanoyl, anteiso-C15) → CDP-1,2-dianteisopentadecanoylglycerol (12-methyl-tetradecanoyl, anteiso-C15) + Diphosphate  (cytosol)
   Genes: ERR2221135.contigs.RAST.CDS.2539

90. anteisopentadecanoyl-CDPdiacylglycerol-serine O-phosphatidyltransferase, EC 2.7.8.8
   CDP-1,2-dianteisopentadecanoylglycerol (12-methyl-tetradecanoyl, anteiso-C15) + L-serine → CMP + proton + Phosphatidylserine (12-methyl-tetradecanoyl, anteiso-C15)  (cytosol)
   Genes: ERR2221135.contigs.RAST.CDS.2597

91. anteisopentadecanoyl-phosphatidylserine decarboxylase, EC 4.1.1.65
   proton + Phosphatidylserine (12-methyl-tetradecanoyl, anteiso-C15) → Carbon dioxide + Phosphatidylethanolamine (12-methyl-tetradecanoyl, anteiso-C15)  (cytosol)
   Genes: ERR2221135.contigs.RAST.CDS.2596

92. CDP-diacylglycerol synthetase (n-C12:0), EC 2.7.7.41
   CTP + proton + 1,2-didodecanoyl-sn-glycerol 3-phosphate → CDP-1,2-didodecanoylglycerol + Diphosphate  (cytosol)
   Genes: ERR2221135.contigs.RAST.CDS.2539

93. Phosphatidylserine syntase (n-C12:0), EC 2.7.8.8
   CDP-1,2-didodecanoylglycerol + L-serine → CMP + proton + phosphatidylserine (didodecanoyl, n-C12:0)  (cytosol)
   Genes: ERR2221135.contigs.RAST.CDS.2597

94. Phosphatidylserine decarboxylase (n-C12:0), EC 4.1.1.65
   proton + phosphatidylserine (didodecanoyl, n-C12:0) → Carbon dioxide + phosphatidylethanolamine (didodecanoyl, n-C12:0)  (cytosol)
   Genes: ERR2221135.contigs.RAST.CDS.2596

95. 1-tetradecanoyl-sn-glycerol 3-phosphate O-acyltransferase (n-C14:0), EC 2.3.1.51
   1-tetradecanoyl-sn-glycerol 3-phosphate + Myristoyl-ACP (n-C14:0ACP) → acyl carrier protein + 1,2-ditetradecanoyl-sn-glycerol 3-phosphate  (cytosol)
   Genes: ERR2221135.contigs.RAST.CDS.310

96. 1-tetradec-7-enoyl-sn-glycerol 3-phosphate O-acyltransferase (n-C14:1), EC 2.3.1.51
   1-tetradec-7-enoyl-sn-glycerol 3-phosphate + cis-tetradec-7-enoyl-[acyl-carrier protein] (n-C14:1) → acyl carrier protein + 1,2-ditetradec-7-enoyl-sn-glycerol 3-phosphate  (cytosol)
   Genes: ERR2221135.contigs.RAST.CDS.310

97. CDP-diacylglycerol synthetase (n-C14:1), EC 2.7.7.41
   CTP + proton + 1,2-ditetradec-7-enoyl-sn-glycerol 3-phosphate → CDP-1,2-ditetradec-7-enoylglycerol + Diphosphate  (cytosol)
   Genes: ERR2221135.contigs.RAST.CDS.2539

98. Phosphatidylserine syntase (n-C14:1), EC 2.7.8.8
   CDP-1,2-ditetradec-7-enoylglycerol + L-serine → CMP + proton + phosphatidylserine (ditetradec-7-enoyl, n-C14:1)  (cytosol)
   Genes: ERR2221135.contigs.RAST.CDS.2597

99. Phosphatidylserine decarboxylase (n-C14:1), EC 4.1.1.65
   proton + phosphatidylserine (ditetradec-7-enoyl, n-C14:1) → Carbon dioxide + phosphatidylethanolamine (ditetradec-7-enoyl, n-C14:1)  (cytosol)
   Genes: ERR2221135.contigs.RAST.CDS.2596

100. 1-hexadecanoyl-sn-glycerol 3-phosphate O-acyltransferase (n-C16:0), EC 2.3.1.51
   1-hexadecanoyl-sn-glycerol 3-phosphate + Palmitoyl-ACP (n-C16:0ACP) → acyl carrier protein + 1,2-dihexadecanoyl-sn-glycerol 3-phosphate  (cytosol)
   Genes: ERR2221135.contigs.RAST.CDS.310

101. 1-hexadec-7-enoyl-sn-glycerol 3-phosphate O-acyltransferase (n-C16:1), EC 2.3.1.51
   1-hexadec-9-enoyl-sn-glycerol 3-phosphate + cis-hexadec-9-enoyl-[acyl-carrier protein] (n-C16:1) → acyl carrier protein + 1,2-dihexadec-9-enoyl-sn-glycerol 3-phosphate  (cytosol)
   Genes: ERR2221135.contigs.RAST.CDS.310

102. CDP-diacylglycerol synthetase (n-C16:1), EC 2.7.7.41
   CTP + proton + 1,2-dihexadec-9-enoyl-sn-glycerol 3-phosphate → CDP-1,2-dihexadec-9-enoylglycerol + Diphosphate  (cytosol)
   Genes: ERR2221135.contigs.RAST.CDS.2539

103. Phosphatidylserine syntase (n-C16:1), EC 2.7.8.8
   CDP-1,2-dihexadec-9-enoylglycerol + L-serine → CMP + proton + phosphatidylserine (dihexadec-9-enoyl, n-C16:1)  (cytosol)
   Genes: ERR2221135.contigs.RAST.CDS.2597

104. Phosphatidylserine decarboxylase (n-C16:1), EC 4.1.1.65
   proton + phosphatidylserine (dihexadec-9-enoyl, n-C16:1) → Carbon dioxide + phosphatidylethanolamine (dihexadec-9enoyl, n-C16:1)  (cytosol)
   Genes: ERR2221135.contigs.RAST.CDS.2596

105. 1-octadecanoyl-sn-glycerol 3-phosphate O-acyltransferase (n-C18:0), EC 2.3.1.51
   1-octadecanoyl-sn-glycerol 3-phosphate + Octadecanoyl-ACP (n-C18:0ACP) → acyl carrier protein + 1,2-dioctadecanoyl-sn-glycerol 3-phosphate  (cytosol)
   Genes: ERR2221135.contigs.RAST.CDS.310

106. 1-octadec-7-enoyl-sn-glycerol 3-phosphate O-acyltransferase (n-C18:1), EC 2.3.1.51
   1-octadec-11-enoyl-sn-glycerol 3-phosphate + cis-octadec-11-enoyl-[acyl-carrier protein] (n-C18:1) → acyl carrier protein + 1,2-dioctadec-11-enoyl-sn-glycerol 3-phosphate  (cytosol)
   Genes: ERR2221135.contigs.RAST.CDS.310

107. CDP-diacylglycerol synthetase (n-C18:1), EC 2.7.7.41
   CTP + proton + 1,2-dioctadec-11-enoyl-sn-glycerol 3-phosphate → CDP-1,2-dioctadec-11-enoylglycerol + Diphosphate  (cytosol)
   Genes: ERR2221135.contigs.RAST.CDS.2539

108. Phosphatidylserine syntase (n-C18:1), EC 2.7.8.8
   CDP-1,2-dioctadec-11-enoylglycerol + L-serine → CMP + proton + phosphatidylserine (dioctadec-11-enoyl, n-C18:1)  (cytosol)
   Genes: ERR2221135.contigs.RAST.CDS.2597

109. Phosphatidylserine decarboxylase (n-C18:1), EC 4.1.1.65
   proton + phosphatidylserine (dioctadec-11-enoyl, n-C18:1) → Carbon dioxide + phosphatidylethanolamine (dioctadec-11-enoyl, n-C18:1)  (cytosol)
   Genes: ERR2221135.contigs.RAST.CDS.2596

110. diacylglycerol kinase (n-C12:0), EC 2.7.1.107
   1,2-Diacyl-sn-glycerol (didodecanoyl, n-C12:0) + ATP → ADP + proton + 1,2-didodecanoyl-sn-glycerol 3-phosphate  (cytosol)
   Genes: ERR2221135.contigs.RAST.CDS.4538

111. diacylglycerol kinase (n-C14:0), EC 2.7.1.107
   1,2-Diacyl-sn-glycerol (ditetradecanoyl, n-C14:0) + ATP → ADP + proton + 1,2-ditetradecanoyl-sn-glycerol 3-phosphate  (cytosol)
   Genes: ERR2221135.contigs.RAST.CDS.4538

112. diacylglycerol kinase (n-C14:1), EC 2.7.1.107
   1,2-Diacyl-sn-glycerol (ditetradec-7-enoyl, n-C14:1) + ATP → ADP + proton + 1,2-ditetradec-7-enoyl-sn-glycerol 3-phosphate  (cytosol)
   Genes: ERR2221135.contigs.RAST.CDS.4538

113. diacylglycerol kinase (n-C16:0), EC 2.7.1.107
   1,2-Diacyl-sn-glycerol (dihexadecanoyl, n-C16:0) + ATP → ADP + proton + 1,2-dihexadecanoyl-sn-glycerol 3-phosphate  (cytosol)
   Genes: ERR2221135.contigs.RAST.CDS.4538

114. diacylglycerol kinase (n-C16:1), EC 2.7.1.107
   1,2-Diacyl-sn-glycerol (dihexadec-9-enoyl, n-C16:1) + ATP → ADP + proton + 1,2-dihexadec-9-enoyl-sn-glycerol 3-phosphate  (cytosol)
   Genes: ERR2221135.contigs.RAST.CDS.4538

115. diacylglycerol kinase (n-C18:0), EC 2.7.1.107
   1,2-Diacyl-sn-glycerol (dioctadecanoyl, n-C18:0) + ATP → ADP + proton + 1,2-dioctadecanoyl-sn-glycerol 3-phosphate  (cytosol)
   Genes: ERR2221135.contigs.RAST.CDS.4538

116. diacylglycerol kinase (n-C18:1), EC 2.7.1.107
   1,2-Diacyl-sn-glycerol (dioctadec-11-enoyl, n-C18:1) + ATP → ADP + proton + 1,2-dioctadec-11-enoyl-sn-glycerol 3-phosphate  (cytosol)
   Genes: ERR2221135.contigs.RAST.CDS.4538

117. Glycerophosphodiester Phosphodiesterase (Glycerophosphocholine), EC 3.1.4.2, 3.1.4.46
   sn-Glycero-3-phosphocholine + Water → Choline + Glycerol 3-phosphate + proton  (cytosol)
   Genes: ERR2221135.contigs.RAST.CDS.2146 or ERR2221135.contigs.RAST.CDS.354 or ERR2221135.contigs.RAST.CDS.2144

118. Glycerophosphodiester phosphodiesterase (Glycerophosphoethanolamine), EC 3.1.4.46
   sn-Glycero-3-phosphoethanolamine + Water → Ethanolamine + Glycerol 3-phosphate + proton  (cytosol)
   Genes: ERR2221135.contigs.RAST.CDS.2146 or ERR2221135.contigs.RAST.CDS.2144 or ERR2221135.contigs.RAST.CDS.354

119. Glycerophosphodiester phosphodiesterase (Glycerophosphoglycerol), EC 3.1.4.46
   Glycerophosphoglycerol + Water → Glycerol 3-phosphate + Glycerol + proton  (cytosol)
   Genes: ERR2221135.contigs.RAST.CDS.2144 or ERR2221135.contigs.RAST.CDS.354 or ERR2221135.contigs.RAST.CDS.2146

120. anteisoheptadecanoyl-Diacylglycerol kinase, EC 2.7.1.107
   1,2-Dianteisoheptadecanoyl-sn-glycerol + ATP → ADP + proton + 1,2-dianteisoheptadecanoyl-sn-glycerol 3-phosphate (14-methyl-hexadecanoyl, anteiso-C17)  (cytosol)
   Genes: ERR2221135.contigs.RAST.CDS.4538

121. anteisopentadecanoyl-Diacylglycerol kinase, EC 2.7.1.107
   1,2-Dianteisopentadecanoyl-sn-glycerol + ATP → ADP + proton + 1,2-dianteisopentadecanoyl-sn-glycerol 3-phosphate (12-methyl-tetradecanoyl, anteiso-C15)  (cytosol)
   Genes: ERR2221135.contigs.RAST.CDS.4538

122. isoheptadecanoyl-Diacylglycerol kinase, EC 2.7.1.107
   1,2-Diisoheptadecanoyl-sn-glycerol + ATP → ADP + proton + 1,2-diisoheptadecanoyl-sn-glycerol 3-phosphate (15-methyl-hexadecanoyl, iso-C17)  (cytosol)
   Genes: ERR2221135.contigs.RAST.CDS.4538

123. isohexadecanoyl-Diacylglycerol kinase, EC 2.7.1.107
   1,2-Diisohexadecanoyl-sn-glycerol + ATP → ADP + proton + 1,2-diisohexadecanoyl-sn-glycerol 3-phosphate (14-methyl-pentadecanoyl, iso-C16)  (cytosol)
   Genes: ERR2221135.contigs.RAST.CDS.4538

124. isopentadecanoyl-Diacylglycerol kinase, EC 2.7.1.107
   1,2-Diisopentadecanoyl-sn-glycerol + ATP → ADP + proton + 1,2-diisopentadecanoyl-sn-glycerol 3-phosphate (13-methyl-tetradecanoyl, iso-C15)  (cytosol)
   Genes: ERR2221135.contigs.RAST.CDS.4538

125. isotetradecanoyl-Diacylglycerol kinase, EC 2.7.1.107
   1,2-Diisotetradecanoyl-sn-glycerol + ATP → ADP + proton + 1,2-diisotetradecanoyl-sn-glycerol 3-phosphate (12-methyl-tridecanoyl, iso-C14)  (cytosol)
   Genes: ERR2221135.contigs.RAST.CDS.4538

Subsystem: Glycerophospholipid metabolism